Organism: Psychrobacter piscatorii. Proteins placed by automatic annotation (unreviewed entries).

Sub-pathway: 5-aminolevulinate from L-glutamyl-tRNA(Glu)
Step 1 of 2: glutamyl-tRNA reductase (EC 1.2.1.70). Genes: hemA (AS194_07015, A0A0T6DS74)
  (S)-4-amino-5-oxopentanoate + tRNA(Glu) + NADP(+) = L-glutamyl-tRNA(Glu) + NADPH + H(+) [RHEA:12344]
Step 2 of 2: glutamate-1-semialdehyde 2,1-aminomutase (EC 5.4.3.8). Genes: hemL (AS194_10505, A0A0T6DPW9)
  (S)-4-amino-5-oxopentanoate = 5-aminolevulinate [RHEA:14265]

Sub-pathway: coproporphyrinogen-III from 5-aminolevulinate
Step 1 of 4: porphobilinogen synthase (EC 4.2.1.24). Genes: AS194_11740 (A0A0T6DNS0)
  2 5-aminolevulinate = porphobilinogen + 2 H2O + H(+) [RHEA:24064]
Step 2 of 4: hydroxymethylbilane synthase (EC 2.5.1.61). Genes: hemC (AS194_05185, A0A0T6DTJ6)
  4 porphobilinogen + H2O = hydroxymethylbilane + 4 NH4(+) [RHEA:13185]
Step 3 of 4: uroporphyrinogen-III synthase (EC 4.2.1.75). Genes: AS194_05190 (A0A0T6DTL7)
  hydroxymethylbilane = uroporphyrinogen III + H2O [RHEA:18965]
Step 4 of 4: uroporphyrinogen decarboxylase (EC 4.1.1.37). Genes: hemE (AS194_01115, A0A0T6DTQ9)
  uroporphyrinogen III + 4 H(+) = coproporphyrinogen III + 4 CO2 [RHEA:19865]

Sub-pathway: protoporphyrinogen-IX from coproporphyrinogen-III (AdoMet route)
Step 1 of 1: coproporphyrinogen dehydrogenase (EC 1.3.98.3). Genes: AS194_02120 (A0A0T6DR73)
  coproporphyrinogen III + 2 S-adenosyl-L-methionine = protoporphyrinogen IX + 2 5'-deoxyadenosine + 2 L-methionine + 2 CO2 [RHEA:15425]

Sub-pathway: protoporphyrinogen-IX from coproporphyrinogen-III (O2 route)
Step 1 of 1: coproporphyrinogen oxidase (EC 1.3.3.3). Genes: hemF (AS194_02760, A0A0T6DNI6)
  coproporphyrinogen III + O2 + 2 H(+) = protoporphyrinogen IX + 2 CO2 + 2 H2O [RHEA:18257]

Sub-pathway: protoporphyrin-IX from protoporphyrinogen-IX
Step 1 of 1. Genes: AS194_07320 (A0A0T6DS82)
  protoporphyrinogen IX + 3 A = protoporphyrin IX + 3 AH2 [RHEA:62000]

Pathway: protoporphyrin-IX biosynthesis (porphyrin-containing compound metabolism) in Psychrobacter piscatorii.
